Organism: Homo sapiens

Components:
- UNC119B (Protein unc-119 homolog B, UniProt A6NIH7)
- SPDEF (SAM pointed domain-containing Ets transcription factor, UniProt O95238)
- UNC119 (Protein unc-119 homolog A, UniProt Q13432)
- AVPI1 (Arginine vasopressin-induced protein 1, UniProt Q5T686)
- DENND4C (DENN domain-containing protein 4C, UniProt Q5VZ89)
- CYS1 (Cystin-1, UniProt Q717R9)
- RNF34 (E3 ubiquitin-protein ligase RNF34, UniProt Q969K3)
- RSPRY1 (RING finger and SPRY domain-containing protein 1, UniProt Q96DX4)
- MACIR (Macrophage immunometabolism regulator, UniProt Q96GV9)
- PSKH2 (Serine/threonine-protein kinase H2, UniProt Q96QS6)
- CFAP74 (Cilia- and flagella-associated protein 74, UniProt Q9C0B2)
- PALD1 (Paladin, UniProt Q9ULE6)
- LZTS1 (Leucine zipper putative tumor suppressor 1, UniProt Q9Y250)

hu.MAP: huMAP3_10930.1
Evidence: machine learning method evidence used in automatic assertion (ECO:0008004)

Complex: Predicted complex AVPI1-CFAP74-CYS1-DENND4C and others
Complex Portal accession: CPX-13363